ATG4D
Organism: Homo sapiens
Evidence: text mining, prediction, high-throughput screens or automatic expansion of pathway diagrams; not curated as such by hand
Identifier: Q86TL0
Protein name: Cysteine protease ATG4D

Text-mined or predicted regulation:
1. E2F1 (Transcription factor E2F1) induces transcription of ATG4D [TFactS, DoRothEA confidence D; PMID 19657746]
2. Transcription factors without a cited paper, each regulates transcription of ATG4D: CTCF, E2F4, FOS, STAT1, TFAP2C [PAZAR, DoRothEA confidence D]; ESR2 [HOCOMOCO, JASPAR, ReMap, DoRothEA confidence C]; TAL1 [ENCODE-proximal]; ZNF92 [ReMap, DoRothEA confidence D]